Acetoin degradation in Streptomyces triticagri

Class: Ketone degradation. Proteins placed by automatic annotation (unreviewed entries).

Other members. Genes: DY218_30990 (A0A372LVZ9)
